TRNA-queuosine biosynthesis in Gemmatirosa kalamazoonensis

Class: tRNA modification. Proteins placed by automatic annotation (unreviewed entries).

Member: preQ1 synthase (EC 1.7.1.13). Genes: queF (J421_0893, W0RDM8)
  7-aminomethyl-7-carbaguanine + 2 NADP(+) = 7-cyano-7-carbaguanine + 2 NADPH + 3 H(+) [RHEA:13409]
Member: tRNA-guanosine(34) preQ1 transglycosylase (EC 2.4.2.29). Genes: tgt (J421_2569, W0RH39)
  7-aminomethyl-7-carbaguanine + guanosine(34) in tRNA = 7-aminomethyl-7-carbaguanosine(34) in tRNA + guanine [RHEA:24104]
Member: S-adenosylmethionine:tRNA ribosyltransferase-isomerase (EC 2.4.99.17). Genes: queA (J421_2570, W0RI54)
  7-aminomethyl-7-carbaguanosine(34) in tRNA + S-adenosyl-L-methionine = epoxyqueuosine(34) in tRNA + adenine + L-methionine + 2 H(+) [RHEA:32155]
